Pathway: RNA degradation - Mangifera indica (mango)
KEGG pathway minc03018
Organism: Mangifera indica (mango) (Eukaryotes > Plants > Eudicots > Sumac family)
Projected from a reference pathway through KEGG orthologs, so not all of it need apply to this organism.
Class: Genetic Information Processing > Folding, sorting and degradation

[Genes]
123194407: ATP-dependent 6-phosphofructokinase 3 [K00850; EC 2.7.1.11]
123194613: ATP-dependent 6-phosphofructokinase 3-like [K00850; EC 2.7.1.11]
123199805: ATP-dependent 6-phosphofructokinase 5, chloroplastic-like [K00850; EC 2.7.1.11]
123200109: ATP-dependent 6-phosphofructokinase 6-like [K00850; EC 2.7.1.11]
123200527: ATP-dependent 6-phosphofructokinase 3-like isoform X1 [K00850; EC 2.7.1.11]
123205919: ATP-dependent 6-phosphofructokinase 4, chloroplastic-like [K00850; EC 2.7.1.11]
123218827: LOW QUALITY PROTEIN: ATP-dependent 6-phosphofructokinase 2 [K00850; EC 2.7.1.11]
123219443: ATP-dependent 6-phosphofructokinase 6-like [K00850; EC 2.7.1.11]
123225861: ATP-dependent 6-phosphofructokinase 4, chloroplastic-like [K00850; EC 2.7.1.11]
123227968: ATP-dependent 6-phosphofructokinase 5, chloroplastic [K00850; EC 2.7.1.11]
123196378: polyribonucleotide nucleotidyltransferase 2, mitochondrial isoform X1 [K00962; EC 2.7.7.8]
123221106: polyribonucleotide nucleotidyltransferase 1, chloroplastic isoform X1 [K00962; EC 2.7.7.8]
123198084: uncharacterized CRM domain-containing protein At3g25440, chloroplastic isoform X1 [K01148; EC 3.1.13.4]
123201822: poly(A)-specific ribonuclease PARN isoform X1 [K01148; EC 3.1.13.4]
123222629: poly(A)-specific ribonuclease PARN-like [K01148; EC 3.1.13.4]
123196119: enolase 1, chloroplastic-like [K01689; EC 4.2.1.11]
123197899: enolase [K01689; EC 4.2.1.11]
123198864: cytosolic enolase 3 [K01689; EC 4.2.1.11]
123202319: enolase 2 [K01689; EC 4.2.1.11]
123203890: enolase 1, chloroplastic [K01689; EC 4.2.1.11]
123227508: enolase 2-like [K01689; EC 4.2.1.11]
123202098: terminal nucleotidyltransferase 4B [K03514; EC 2.7.7.19]
123222626: terminal nucleotidyltransferase 4B-like [K03514; EC 2.7.7.19]
123210788: ATP-dependent DNA helicase RecQ-like [K03654; EC 5.6.2.4]
123205792: chaperonin CPN60-like 2, mitochondrial isoform X1 [K04077; EC 5.6.1.7]
123209386: chaperonin 60 subunit beta 3, chloroplastic [K04077; EC 5.6.1.7]
123212169: chaperonin CPN60-2, mitochondrial [K04077; EC 5.6.1.7]
123214468: chaperonin 60 subunit beta 4, chloroplastic [K04077; EC 5.6.1.7]
123218217: chaperonin CPN60-like 2, mitochondrial isoform X1 [K04077; EC 5.6.1.7]
123221963: chaperonin CPN60, mitochondrial [K04077; EC 5.6.1.7]
123225866: chaperonin 60 subunit beta 3, chloroplastic-like [K04077; EC 5.6.1.7]
123201912: uncharacterized protein LOC123201912 isoform X1 [K10643; EC 2.3.2.27]
123206842: uncharacterized protein LOC123206842 isoform X1 [K10643; EC 2.3.2.27]
123209555: uncharacterized protein LOC123209555 [K10643; EC 2.3.2.27]
123225578: uncharacterized protein LOC123225578 isoform X1 [K10643; EC 2.3.2.27]
123213794: exosome complex component RRP41 [K11600]
123197857: exosome complex component RRP43 [K12586]
123217425: exosome complex component RRP42 [K12589]
123219433: exosome complex exonuclease RRP46 homolog isoform X1 [K12590]
123201511: exosome complex exonuclease RRP6 [K12591; EC 3.1.13.-]
123194544: exosome complex protein LRP1 [K12592]
123193119: DExH-box ATP-dependent RNA helicase DExH9 [K12598; EC 5.6.2.6]
123194700: DExH-box ATP-dependent RNA helicase DExH10 isoform X1 [K12598; EC 5.6.2.6]
123209142: DExH-box ATP-dependent RNA helicase DExH11 [K12599; EC 5.6.2.6]
123229376: superkiller protein 3 [K12600]
123199946: WD repeat-containing protein 61 [K12602]
123196625: carbon catabolite repressor protein 4 homolog 4 isoform X1 [K12603; EC 3.1.13.4]
123218223: carbon catabolite repressor protein 4 homolog 1-like [K12603; EC 3.1.13.4]
123227960: carbon catabolite repressor protein 4 homolog 1-like [K12603; EC 3.1.13.4]
123217063: CCR4-NOT transcription complex subunit 1-like [K12604]
123208929: probable NOT transcription complex subunit VIP2 isoform X1 [K12605]
123226037: probable NOT transcription complex subunit VIP2 isoform X1 [K12605]
123194801: CCR4-NOT transcription complex subunit 10-B-like isoform X1 [K12607]
123217037: ABC transporter I family member 20 [K12608]
123225979: mRNA-decapping enzyme-like protein [K12611; EC 3.-.-.-]
123193276: mRNA-decapping enzyme subunit 2-like [K12613; EC 3.6.1.62]
123228043: mRNA-decapping enzyme subunit 2-like [K12613; EC 3.6.1.62]
123202238: probable ATP-dependent RNA helicase ddx6 [K12614; EC 5.6.2.7]
123217190: DEAD-box ATP-dependent RNA helicase 8 [K12614; EC 5.6.2.7]
123224070: DEAD-box ATP-dependent RNA helicase 8-like [K12614; EC 5.6.2.7]
123193688: enhancer of mRNA-decapping protein 4-like isoform X1 [K12616]
123223529: enhancer of mRNA-decapping protein 4-like [K12616]
123220526: protein PAT1 homolog [K12617]
123229160: 5'-3' exoribonuclease 3-like isoform X1 [K12619; EC 3.1.13.-]
123193859: sm-like protein LSM1B [K12620]
123218249: U6 snRNA-associated Sm-like protein LSm1 isoform X1 [K12620]
123202670: sm-like protein LSM3A [K12622]
123215713: U6 snRNA-associated Sm-like protein LSm5 [K12624]
123195555: U6 snRNA-associated Sm-like protein LSm6 [K12625]
123196755: sm-like protein LSM8 [K12627]
123193472: DExH-box ATP-dependent RNA helicase DExH3 [K14442; EC 5.6.2.6]
123196231: DExH-box ATP-dependent RNA helicase DExH3 [K14442; EC 5.6.2.6]
123214052: DExH-box ATP-dependent RNA helicase DExH5, mitochondrial [K14442; EC 5.6.2.6]
123216076: DExH-box ATP-dependent RNA helicase DExH6-like isoform X1 [K14442; EC 5.6.2.6]
123222926: DExH-box ATP-dependent RNA helicase DExH1 isoform X1 [K14442; EC 5.6.2.6]
